# Secondary metabolism > terpenoids > cycloartenol biosynthesis > squalene synthase

Organism: Medicago truncatula
Source: MapMan bin assignment (PLAZA 5.0)

Genes assigned to this bin (1):
- Medtr4g071520

Identifier: 9.1.5.1
Parent bin: Secondary metabolism > terpenoids > cycloartenol biosynthesis
